Organism: Gossypium raimondii. Proteins placed by automatic annotation (unreviewed entries).

Sub-pathway: S-adenosylmethioninamine from S-adenosyl-L-methionine
Step 1 of 1: adenosylmethionine decarboxylase (EC 4.1.1.50). Genes: B456_009G008500 (A0A0D2Q6C9), B456_004G045700 (A0A0D2QZ45), B456_005G149100 (A0A0D2RFI3), B456_005G055800 (A0A0D2RG38), B456_006G255800 (A0A0D2T4C8), B456_011G181300 (A0A0D2UVE5), B456_013G102500 (A0A0D2VBY6)
  S-adenosyl-L-methionine + H(+) = S-adenosyl 3-(methylsulfanyl)propylamine + CO2 [RHEA:15981]

Pathway: S-adenosylmethioninamine biosynthesis (amine and polyamine biosynthesis) in Gossypium raimondii.
